L-valine biosynthesis in Nonomuraea soli

Class: Amino-acid biosynthesis. Proteins placed by automatic annotation (unreviewed entries).

Sub-pathway: L-valine from pyruvate
Step 1 of 4: acetolactate synthase (EC 2.2.1.6). Genes: HNR30_005437 (A0A7W0CMY5), HNR30_005438 (A0A7W0CN49)
  2 pyruvate + H(+) = (2S)-2-acetolactate + CO2 [RHEA:25249]
Step 2 of 4: ketol-acid reductoisomerase (NADP(+)) (EC 1.1.1.86); ketol-acid reductoisomerase [NAD(P)(+)] (EC 1.1.1.383). Genes: ilvC (HNR30_005436, A0A7W0CMZ2)
  (2R)-2,3-dihydroxy-3-methylbutanoate + NADP(+) = (2S)-2-acetolactate + NADPH + H(+) [RHEA:22068]
  (2R,3R)-2,3-dihydroxy-3-methylpentanoate + NADP(+) = (S)-2-ethyl-2-hydroxy-3-oxobutanoate + NADPH + H(+) [RHEA:13493]
Step 3 of 4: dihydroxy-acid dehydratase (EC 4.2.1.9). Genes: ilvD (HNR30_003209, A0A7W0CIN2), ilvD (HNR30_004797, A0A7W0CLK2)
  (2R,3R)-2,3-dihydroxy-3-methylpentanoate = (S)-3-methyl-2-oxopentanoate + H2O [RHEA:27694]
  (2R)-2,3-dihydroxy-3-methylbutanoate = 3-methyl-2-oxobutanoate + H2O [RHEA:24809]
Step 4 of 4: branched-chain-amino-acid transaminase (EC 2.6.1.42). Genes: HNR30_005413 (A0A7W0HSL5)
  L-valine + 2-oxoglutarate = 3-methyl-2-oxobutanoate + L-glutamate [RHEA:24813]
  L-isoleucine + 2-oxoglutarate = (S)-3-methyl-2-oxopentanoate + L-glutamate [RHEA:24801]
  L-leucine + 2-oxoglutarate = 4-methyl-2-oxopentanoate + L-glutamate [RHEA:18321]
